UMP biosynthesis via salvage pathway in Hymenobacter perfusus

Class: Pyrimidine metabolism. Proteins placed by automatic annotation (unreviewed entries).

Other members. Genes: EI293_01730 (A0A428KHI0)
